MapMan bin: Carbohydrate metabolism > starch metabolism > biosynthesis > starch synthase activities
Species: Triticum turgidum
Database: MapMan bin assignment (PLAZA 5.0)
Identifier: 3.2.2.4
Parent bin: Carbohydrate metabolism > starch metabolism > biosynthesis
Child terms with annotated genes: Carbohydrate metabolism > starch metabolism > biosynthesis > starch synthase activities > starch synthase (SSI) (1); Carbohydrate metabolism > starch metabolism > biosynthesis > starch synthase activities > starch synthase (SSII) (6); Carbohydrate metabolism > starch metabolism > biosynthesis > starch synthase activities > starch synthase (SSIII) (4); Carbohydrate metabolism > starch metabolism > biosynthesis > starch synthase activities > starch synthase (SSIV) (2); Carbohydrate metabolism > starch metabolism > biosynthesis > starch synthase activities > granule-bound starch (amylose) synthase (2); Carbohydrate metabolism > starch metabolism > biosynthesis > starch synthase activities > amylose biosynthesis regulatory scaffold protein (2)

Carbohydrate metabolism > starch metabolism > biosynthesis > starch synthase activities > starch synthase (SSI) (1):
TRITD7Bv1G005840

Carbohydrate metabolism > starch metabolism > biosynthesis > starch synthase activities > starch synthase (SSII) (6):
TRITD6Av1G189220, TRITD1Av1G080190, TRITD7Bv1G038900, TRITD6Bv1G179480, TRITD1Bv1G086030, TRITD7Av1G061960

Carbohydrate metabolism > starch metabolism > biosynthesis > starch synthase activities > starch synthase (SSIII) (4):
TRITD2Bv1G224370, TRITD1Av1G036690, TRITD2Av1G261450, TRITD1Bv1G048610

Carbohydrate metabolism > starch metabolism > biosynthesis > starch synthase activities > starch synthase (SSIV) (2):
TRITD1Av1G202430, TRITD1Bv1G193680

Carbohydrate metabolism > starch metabolism > biosynthesis > starch synthase activities > granule-bound starch (amylose) synthase (2):
waxy, TRITD2Bv1G184590

Carbohydrate metabolism > starch metabolism > biosynthesis > starch synthase activities > amylose biosynthesis regulatory scaffold protein (2):
TRITD6Av1G029630, TRITD6Bv1G042270
